L-proline degradation into L-glutamate in Devosia equisanguinis

Class: Amino-acid degradation. Proteins placed by automatic annotation (unreviewed entries).

Sub-pathway: L-glutamate from L-proline
Step 2 of 2: L-glutamate gamma-semialdehyde dehydrogenase (EC 1.2.1.88); proline dehydrogenase (EC 1.5.5.2). Genes: putA (DEVEQU_01004, A0A447I8X1)
  L-glutamate 5-semialdehyde + NAD(+) + H2O = L-glutamate + NADH + 2 H(+) [RHEA:30235]
  L-proline + a quinone = (S)-1-pyrroline-5-carboxylate + a quinol + H(+) [RHEA:23784]
